Organism: Musa acuminata
Source: MapMan bin assignment (PLAZA 5.0)

Genes assigned to this bin (1):
- Ma03_g04230

MapMan bin: RNA processing > pre-mRNA splicing > U2-type-intron-specific major spliceosome > U5 small nuclear ribonucleoprotein particle (snRNP) > protein factor (snRNP40/U5-40kDa)
Identifier: 16.2.1.4.3
Parent bin: RNA processing > pre-mRNA splicing > U2-type-intron-specific major spliceosome > U5 small nuclear ribonucleoprotein particle (snRNP)
